Nitrogen metabolism in Cordyceps militaris CM01

Class: Energy metabolism. Proteins placed by automatic annotation (unreviewed entries).

Member: glutamate synthase (NADH) (EC 1.4.1.14). Genes: CCM_03495 (G3JB11)
  2 L-glutamate + NAD(+) = L-glutamine + 2-oxoglutarate + NADH + H(+) [RHEA:13753]
